Organism: Reichenbachiella agariperforans. Proteins placed by automatic annotation (unreviewed entries).

Sub-pathway: thiamine phosphate from 4-amino-2-methyl-5-diphosphomethylpyrimidine and 4-methyl-5-(2-phosphoethyl)-thiazole
Step 1 of 1: thiamine phosphate synthase (EC 2.5.1.3). Genes: thiE (SAMN04488028_105143, A0A1M6STB4)
  2-[(2R,5Z)-2-carboxy-4-methylthiazol-5(2H)-ylidene]ethyl phosphate + 4-amino-2-methyl-5-(diphosphooxymethyl)pyrimidine + 2 H(+) = thiamine phosphate + CO2 + diphosphate [RHEA:47844]
  4-methyl-5-(2-phosphooxyethyl)-thiazole + 4-amino-2-methyl-5-(diphosphooxymethyl)pyrimidine + H(+) = thiamine phosphate + diphosphate [RHEA:22328]
  2-(2-carboxy-4-methylthiazol-5-yl)ethyl phosphate + 4-amino-2-methyl-5-(diphosphooxymethyl)pyrimidine + 2 H(+) = thiamine phosphate + CO2 + diphosphate [RHEA:47848]

Sub-pathway: thiamine diphosphate from thiamine phosphate
Step 1 of 1: thiamine-phosphate kinase (EC 2.7.4.16). Genes: thiL (SAMN04488028_10970, A0A1M6VIV2)
  thiamine phosphate + ATP = thiamine diphosphate + ADP [RHEA:15913]

Not placed at a step:
Member: phosphomethylpyrimidine synthase (EC 4.1.99.17). Genes: thiC (SAMN04488028_105140, A0A1M6SST5)
  5-amino-1-(5-phospho-beta-D-ribosyl)imidazole + S-adenosyl-L-methionine = 4-amino-2-methyl-5-(phosphooxymethyl)pyrimidine + CO + 5'-deoxyadenosine + formate + L-methionine + 3 H(+) [RHEA:24840]
Member: thiazole synthase (EC 2.8.1.10). Genes: thiG (SAMN04488028_105144, A0A1M6STA7)
  [ThiS sulfur-carrier protein]-C-terminal-Gly-aminoethanethioate + 2-iminoacetate + 1-deoxy-D-xylulose 5-phosphate = [ThiS sulfur-carrier protein]-C-terminal Gly-Gly + 2-[(2R,5Z)-2-carboxy-4-methylthiazol-5(2H)-ylidene]ethyl phosphate + 2 H2O + H(+) [RHEA:26297]

Pathway: thiamine diphosphate biosynthesis (cofactor biosynthesis) in Reichenbachiella agariperforans.
